# Fanconi anemia pathway - Athene noctua (little owl)
KEGG pathway anoc03460
Organism: Athene noctua (little owl) (Eukaryotes > Animals > Birds > Strigiformes)
Projected from a reference pathway through KEGG orthologs, so not all of it need apply to this organism.
Only part of this genome's gene assignments is listed here.
Class: Genetic Information Processing > Replication and repair

The Fanconi anemia pathway is required for the efficient repair of damaged DNA, especially interstrand cross-links (ICLs). DNA ICL is directly recognized by FANCM and associated proteins, that recruit the FA core complex. The FA core complex monoubiquitinates FANCD2 and FANCI. The monoubiquitinated FANCD2/FANCI becomes an active form and interacts with a series of DNA repair proteins and facilitates downstream repair pathways. Fanconi anemia is caused by mutations in one of at least 13 FA genes and is characterized by congenital growth abnormalities, bone marrow failure and cancer predisposition.

## Interactions and regulation (reference wiring, genes placed by orthology)
* ATR phosphorylates FANCI.
* WDR48 inhibits FANCL.
* TELO2 activates ATR.
* The complex of FANCL + FANCC + HES1/HES4 ubiquitinates FANCI.
* The complex of RMI1 + RMI2 + TOP3A/TOP3B binds RPA1/RPA3.
* BRCA2 activates RAD51.

## Genes
* REV3L (141956118): DNA polymerase zeta [K02350; EC 2.7.7.7]
* TOP3A (141966394): DNA topoisomerase III [K03165; EC 5.6.2.1]
* TOP3B (141967585): DNA topoisomerase III [K03165; EC 5.6.2.1]
* POLH (141956392): DNA polymerase eta [K03509; EC 2.7.7.7]
* POLK (141973430): DNA polymerase kappa [K03511; EC 2.7.7.7]
* RAD51 (141965953): DNA repair protein RAD51 [K04482]
* HES1 (141963072): hairy and enhancer of split 1 [K06054]
* HES4 (141969228): hairy and enhancer of split 1 [K06054]
* ATR (141963167): serine/threonine-protein kinase ATR [K06640; EC 2.7.11.1]
* RPA1 (141968377): replication factor A1 [K07466]
* MLH1 (141958143): DNA mismatch repair protein MLH1 [K08734]
* BRCA2 (141964276): breast cancer 2 susceptibility protein [K08775]
* FANCL (141961776): E3 ubiquitin-protein ligase FANCL [K10606; EC 2.3.2.27]
* RPA3 (141957064): replication factor A3 [K10740]
* ERCC4 (141966626): DNA excision repair protein ERCC-4 [K10848; EC 3.1.-.-]
* FANCC (141973358): fanconi anemia group C protein [K10890]
* FANCI (141965355): fanconi anemia group I protein [K10895]
* RMI1 (141973932): RecQ-mediated genome instability protein 1 [K10990]
* TELO2 (141966458): telomere length regulation protein [K11137]
* WDR48 (141957811): WD repeat-containing protein 48 [K15361]
* RMI2 (141966567): RecQ-mediated genome instability protein 2 [K15365]
* POLN (141959957): DNA polymerase nu [K16618; EC 2.7.7.7]
